Organism: Eucalyptus grandis
Source: MapMan bin assignment (PLAZA 5.0)

Genes assigned to this bin (1):
- Eucgr.K02532

MapMan bin: Protein translocation > mitochondrion > outer mitochondrion membrane TOM translocation system > component Tom5
Identifier: 23.2.1.1
Parent bin: Protein translocation > mitochondrion > outer mitochondrion membrane TOM translocation system
